Organism: Pedobacter chinensis. Proteins placed by automatic annotation (unreviewed entries).

Sub-pathway: pyridoxine 5'-phosphate from D-erythrose 4-phosphate
Step 3 of 5: phosphoserine transaminase (EC 2.6.1.52). Genes: serC (DU508_02220, A0A369PZ71)
  O-phospho-L-serine + 2-oxoglutarate = 3-phosphooxypyruvate + L-glutamate [RHEA:14329]
  4-(phosphooxy)-L-threonine + 2-oxoglutarate = (R)-3-hydroxy-2-oxo-4-phosphooxybutanoate + L-glutamate [RHEA:16573]
Step 5 of 5: pyridoxine 5'-phosphate synthase (EC 2.6.99.2). Genes: pdxJ (DU508_09635, A0A369Q2D2)
  3-amino-2-oxopropyl phosphate + 1-deoxy-D-xylulose 5-phosphate = pyridoxine 5'-phosphate + phosphate + 2 H2O + H(+) [RHEA:15265]

Pathway: pyridoxine 5'-phosphate biosynthesis (cofactor biosynthesis) in Pedobacter chinensis.
